EMBL GEMs Bartonella tamiae Th307: Reactions with no subsystem
Organism: Bartonella tamiae Th307
13 reactions and 9 genes.

1. Alcohol dehydrogenase (propanol) (ALCD3), EC 1.1.1.202
   NAD+ + 1-Propanol <=> H+ + NADH + Propanal  (cytosol)
   Genes: WP_008040575.1

2. Glutaredoxin reductase (GRXR), EC 1.8.4.2
   Glutaredoxin (oxidized) + 2 Reduced glutathione => Glutaredoxin (reduced) + Oxidized glutathione  (cytosol)
   Genes: WP_008038811.1 or WP_008039592.1 or WP_008039856.1

3. 2-hydroxyhepta-2,4-diene-1,7-dioate isomerase (HHDDI_1)
   2-Hydroxyhepta-2-4-dienedioate <=> 2-Oxohept-3-ene-1,7-dioate  (cytosol)

4. IMP cyclohydrolase (ICH), EC 3.5.4.10
   5-Formamido-1-(5-phospho-D-ribosyl)imidazole-4-carboxamide => H2O + IMP  (cytosol)
   Genes: WP_008037608.1

5. 3-ketoacyl-CoA thiolase (KAT4), EC 2.3.1.9
   3-Oxodecanoyl-CoA + CoA => Acetyl-CoA + Octanoyl-CoA (n-C8:0CoA)  (cytosol)

6. 3-ketoacyl-CoA thiolase (KAT6), EC 2.3.1.9
   3-Oxotetradecanoyl-CoA + CoA => Acetyl-CoA + Dodecanoyl-CoA (n-C12:0CoA)  (cytosol)

7. 3-ketoacyl-CoA thiolase (KAT7), EC 2.3.1.9
   3-Oxohexadecanoyl-CoA + CoA => Acetyl-CoA + Tetradecanoyl-CoA (n-C14:0CoA)  (cytosol)

8. Phosphoglycerate kinase (PGK_1)
   3-Phospho-D-glyceroyl phosphate + ADP <=> 3-Phospho-D-glycerate + ATP  (cytosol)
   Genes: WP_008037478.1

9. Phosphoglycerate mutase (PGM_1), EC 5.4.2.12
   3-Phospho-D-glycerate <=> D-Glycerate 2-phosphate  (cytosol)
   Genes: WP_008038894.1

10. Phosphonate hydrogenase (periplasm) (PPTHpp)
   H2O + Phosphonate => H2 + Phosphate  (periplasm)
   Genes: WP_008037997.1

11. Succinyldiaminopimelate transaminase (SDPTAi), EC 2.6.1.17
   L-Glutamate + N-Succinyl-2-L-amino-6-oxoheptanedioate => 2-Oxoglutarate + N-Succinyl-LL-2,6-diaminoheptanedioate  (cytosol)
   Genes: WP_008038205.1

12. Sulfite reductase (ferredoxin dependent) (SULR3_1)
   8 H+ + Sulfite + 3 Ferredoxin (reduced form 4:2) => 3 H2O + Hydrogen sulfide + 3 Ferredoxin (oxidized form 4:2)  (cytosol)

13. Biomass reaction (Growth)
   0.000215957 10-Formyltetrahydrofolate + 0.497466 L-Alanine + 0.000215957 S-Adenosyl-L-methionine + 0.286451 L-Arginine + 0.233442 L-Asparagine + 0.233442 L-Aspartate + 52.4155 ATP + 0.00504062 Calcium + 0.00504062 Chloride + 0.000557809 CoA + 9.68419e-05 Co2+ + 0.129292 CTP + 0.000686609 Cu2+ + 0.0886878 L-Cysteine + 0.0253397 DATP + 0.0261638 DCTP + 0.0261638 DGTP + 0.0253397 DTTP + 0.000215957 FAD + 0.00650293 Fe2+ + 0.00756142 Fe3+ + 0.254849 L-Glutamine + 0.254849 L-Glutamate + 0.59329 Glycine + 0.208303 GTP + 47.0666 H2O + 0.0917461 L-Histidine + 0.281354 L-Isoleucine + 0.189029 Potassium + 0.436303 L-Leucine + 0.332324 L-Lysine + 0.148832 L-Methionine + 0.00840103 Magnesium + 0.000215957 5,10-Methylenetetrahydrofolate + 0.000669178 Mn2+ + 9.68419e-05 Menaquinol 8 + 0.00177318 NAD+ + 0.000432883 NADP+ + 0.179414 L-Phenylalanine + 0.214074 L-Proline + 0.000215957 Pyridoxal 5'-phosphate + 0.000215957 Riboflavin + 0.208977 L-Serine + 0.004201 Sulfate + 0.000215957 5,6,7,8-Tetrahydrofolate + 0.000215957 Thiamine diphosphate + 0.245675 L-Threonine + 0.0550478 L-Tryptophan + 0.133541 L-Tyrosine + 0.0968419 Undecaprenyl-diphospho-N-acetylmuramoyl-(N-acetylglucosamine)-L-ala-D-glu-meso-2,6-diaminopimeloyl-D-ala-D-ala + 0.139553 UTP + 0.409798 L-Valine + 0.000330231 Zinc => 52.2462 ADP + 52.2462 H+ + 52.242 Phosphate + 0.749462 Diphosphate  (cytosol)

Genes: WP_008040575.1, WP_008038811.1, WP_008039592.1, WP_008039856.1, WP_008037608.1, WP_008037478.1, WP_008038894.1, WP_008037997.1, WP_008038205.1